EMBL GEMs Nocardia asteroides NBRC 15531: Glyoxylate Metabolism
Organism: Nocardia asteroides NBRC 15531
3 reactions and 2 genes.
The model file names no subsystems; reactions are grouped by the subsystem or pathway that their identifiers have in BiGG, VMH, KEGG or MetaCyc, so a group may be only a fragment of its pathway.

1. Glycerate kinase, EC 2.7.1.31
   ATP + (R)-Glycerate => 3-Phospho-D-glycerate + ADP + H+  (cytosol)
   Genes: EL493_RS02730 [WP_022566707_1]

2. Glycolate dehydrogenase (NAD), EC 1.1.1.79
   Glyoxylate + H+ + Nicotinamide adenine dinucleotide - reduced => Glycolate + Nicotinamide adenine dinucleotide  (cytosol)
   Genes: EL493_RS02720 [WP_019049920_1]

3. OXACOAL, EC 6.2.1.8
   ATP + Coenzyme A + Oxalate => AMP + Oxalyl-CoA + Diphosphate  (cytosol)

Genes: EL493_RS02730, EL493_RS02720